Nicotinate and nicotinamide metabolism - Lactococcus garvieae Lg2
KEGG pathway lgv00760
Organism: Lactococcus garvieae Lg2 (Prokaryotes > Bacteria > Bacilli > Lactococcus)
Derived from the reference map by orthology, which does not show that the pathway is active here.
Class: Metabolism > Metabolism of cofactors and vitamins

[Reactions]
* Nicotinate D-ribonucleotide <=> Deamino-NAD+. ATP + Nicotinate D-ribonucleotide <=> Diphosphate + Deamino-NAD+ (R03005, EC 2.7.7.1, 2.7.7.18). Catalysed by nicotinate-nucleotide adenylyltransferase: LCGL_0831, LCGL_1875; HTH-type transcriptional regulator, transcriptional repressor of NAD biosynthesis genes: LCGL_1723.
* Deamino-NAD+ => NAD+. ATP + Deamino-NAD+ + Ammonia <=> AMP + Diphosphate + NAD+ (R00189, EC 6.3.1.5). Catalysed by NAD+ synthase: LCGL_0834.
* Nicotinate D-ribonucleotide <=> Nicotinate. Nicotinate D-ribonucleotide + Diphosphate + ADP + Orthophosphate <=> Nicotinate + 5-Phospho-alpha-D-ribose 1-diphosphate + ATP + H2O + H+ (R01724, EC 6.3.4.21). Catalysed by nicotinate phosphoribosyltransferase: LCGL_0832.
* Nicotinate D-ribonucleoside <=> Nicotinate. Nicotinate D-ribonucleoside + Orthophosphate <=> Nicotinate + alpha-D-Ribose 1-phosphate + H+ (R02295, EC 2.4.2.1). Catalysed by purine-nucleoside phosphorylase: LCGL_0739; purine-nucleoside phosphorylase: LCGL_0740.
* Nicotinamide D-ribonucleotide <=> NAD+. ATP + Nicotinamide D-ribonucleotide <=> Diphosphate + NAD+ (R00137, EC 2.7.7.1, 2.7.7.18). Catalysed by nicotinate-nucleotide adenylyltransferase: LCGL_0831, LCGL_1875; HTH-type transcriptional regulator, transcriptional repressor of NAD biosynthesis genes: LCGL_1723.
* NAD+ => NADP+. ATP + NAD+ <=> ADP + NADP+ (R00104, EC 2.7.1.23). Catalysed by NAD+ kinase: LCGL_0240.
* Nicotinamide-beta-riboside <=> Nicotinamide. Nicotinamide-beta-riboside + Orthophosphate <=> Nicotinamide + alpha-D-Ribose 1-phosphate (R02294, EC 2.4.2.1). Catalysed by purine-nucleoside phosphorylase: LCGL_0739; purine-nucleoside phosphorylase: LCGL_0740.
* Nicotinamide-beta-riboside => Nicotinamide D-ribonucleotide. ATP + Nicotinamide-beta-riboside <=> ADP + Nicotinamide D-ribonucleotide (R02324, EC 2.7.1.22). Catalysed by HTH-type transcriptional regulator, transcriptional repressor of NAD biosynthesis genes: LCGL_1723.
